Organism: Medicago truncatula
Source: MapMan bin assignment (PLAZA 5.0)

Genes assigned to this bin (3):
- Medtr4g103720
- Medtr6g478120
- Medtr7g084860

MapMan bin: Protein biosynthesis > mRNA quality control > NMD Nonsense-Mediated Decay > eRF1-eRF3 aberrant mRNA detection complex > component eRF1
Identifier: 17.3.2.1.1
Parent bin: Protein biosynthesis > mRNA quality control > NMD Nonsense-Mediated Decay > eRF1-eRF3 aberrant mRNA detection complex
